Salicylic acid signaling

Organism: Ipomoea triloba
Source: Plant Reactome R-ITR-6788019

Inferred computationally, by protein orthology, from the curated rice pathway; names of forms and residue numbers follow that pathway's proteins.

Parent pathway: Hormone signaling, transport, and metabolism

Steps (the source gives no order; links and order are inferred where one step's product is used by another):

(1) NPR1/NH1 activated by SA and Cu2+
Reaction: Cu2+ + ST + LOC116020888 -> activated NPR1/NH1
Compartment: cytosol
Where:
  ST = salicylate
  activated NPR1/NH1 = complex of Cu2+, ST, LOC116020888
Next: step 2

(2) Nuclear uptake of activated NPR1/NH1
Reaction: activated NPR1/NH1 [cytosol] -> activated NPR1/NH1 [nucleoplasm]
Next: step 3

(3) TGA2/4 like binds activated NPR1/NH1
Reaction: activated NPR1/NH1 + TGA2/4 like -> TGA/activated NPR1
Compartment: nucleoplasm
Where:
  TGA2/4 like = any of Homologues of OS03G0318600, Homologues of OS01G0859500
  Homologues of OS03G0318600 = any of LOC116029403, LOC116027932, LOC116004872, LOC116017643, LOC116025661
  Homologues of OS01G0859500 = any of LOC116005288, LOC116025683
  TGA/activated NPR1 = complex of activated NPR1/NH1, TGA2/4 like
Next: step 4

(4) SSN2 binds TGA/activated NPR1
Reaction: itb09g02600 + TGA/activated NPR1 -> TGA/NPR1/SSN2 complex
Compartment: nucleoplasm
Where:
  TGA/NPR1/SSN2 complex = complex of TGA/activated NPR1, itb09g02600

(5) Formation of EDS1/PAD4 complex
Reaction: itb03g27620 + LOC115995763 -> EDS1/PAD4 complex
Compartment: cytosol
Activated by: ST
Where:
  EDS1/PAD4 complex = complex of itb03g27620, LOC115995763
Next: step 6

(6) Nuclear uptake of EDs1/PAD4 complex
Reaction: EDS1/PAD4 complex [cytosol] -> EDS1/PAD4 complex [nucleoplasm]
Next: step 7

(7) Transcription of ICS1(Os09g0361500)
Outputs: itb02g15820
Compartment: nucleoplasm
Activated by: activated CaM/CBP60g/SARD1 complex | EDS1/PAD4 complex | CPK5/Ca2+/WRKY complex
Negative regulators: activated CaM/CBP60a complex
Where:
  activated CaM/CBP60g/SARD1 complex = complex of Homologues of Os02g0177800, Homologues of OS01G0134700, CaM/Ca2+
  Homologues of Os02g0177800 = any of LOC115998803, LOC116032288, LOC116028361
  Homologues of OS01G0134700 = any of itb06g11850, LOC116004536
  CaM/Ca2+ = complex of Ca2+, Ghost homologue of CaM
  activated CaM/CBP60a complex = complex of Homologues of Os03g0436300, CaM/Ca2+
  Homologues of Os03g0436300 = any of itb02g12910, LOC116022007
  CPK5/Ca2+/WRKY complex = complex of CPK5/Ca2+ complex, Homologues of Os06g0649000
  CPK5/Ca2+ complex = complex of Homologues of OS02G0685900, Ca2+
  Homologues of OS02G0685900 = any of LOC116027782, LOC116028605
  Homologues of Os06g0649000 = any of LOC115996212, LOC116022110, LOC115996829, LOC116011063

(8) Cu2+ Salicylic acid activate NPR3/NPR4
Reaction: Homologues of OsNH3/OsNH2/NPR3/NPR4 Like (OS01G0767900) + Cu2+ + ST -> activated NPR3/NPR4
Compartment: cytosol
Where:
  Homologues of OsNH3/OsNH2/NPR3/NPR4 Like (OS01G0767900) = any of LOC116002657, LOC116029204, LOC116032325, LOC116010270
  activated NPR3/NPR4 = complex of Cu2+, ST, Homologues of OsNH3/OsNH2/NPR3/NPR4 Like (OS01G0767900)
Next: step 9

(9) Proteasomal degradation of OsNH1/NPR1 like
Inputs: LOC116020888
Compartment: cytosol
Activated by: activated NPR3/NPR4

(10) Transcription of HSF1
Outputs: LOC116007455
Compartment: nucleoplasm
Activated by: Phosphorylated WRKY 45

(11) Transcription of WRKY 13
Outputs: LOC116026872
Compartment: nucleoplasm

(12) SA binds and activates OsMPK6
Reaction: ST + LOC116031421 -> activated MPK6
Compartment: cytosol
Where:
  activated MPK6 = complex of ST, LOC116031421

(13) Homologous recombination DNA repair (BRCA2A like)
Reaction: LOC116028963 + DNA breakage -> Homologous recombination/ DNA repair
Compartment: nucleoplasm

(14) Homologous recombiantion DNA repair (RAD51)
Reaction: LOC116023781 + DNA breakage -> Homologous recombination/ DNA repair
Compartment: nucleoplasm
Activated by: salicylate

Participating genes (34): LOC115995763, LOC115996212, LOC115996829, LOC115998803, LOC116002657, LOC116004536, LOC116004872, LOC116005288, LOC116007455, LOC116010270, LOC116011063, LOC116017643, LOC116020888, LOC116022007, LOC116022110, LOC116023781, LOC116025661, LOC116025683, LOC116026872, LOC116027782, LOC116027932, LOC116028361, LOC116028605, LOC116028963, LOC116029204, LOC116029403, LOC116031421, LOC116032288, LOC116032325, itb02g12910, itb02g15820, itb03g27620, itb06g11850, itb09g02600